# RNA polymerase - Aotus nancymaae (Ma's night monkey)
KEGG pathway anan03020
Organism: Aotus nancymaae (Ma's night monkey) (Eukaryotes > Animals > Mammals > Primates)
The steps and any description are KEGG's general ones. This genome's genes are matched to them by orthology.
Class: Genetic Information Processing > Transcription

Genes
  POLR1A (105731264): DNA-directed RNA polymerase I subunit RPA1 [K02999; EC 2.7.7.6]
  POLR1H (105705753): DNA-directed RNA polymerase I subunit RPA12 [K03000]
  POLR1B (105704923): DNA-directed RNA polymerase I subunit RPA2 [K03002; EC 2.7.7.6]
  POLR1F (105706944): DNA-directed RNA polymerase I subunit RPA43 [K03004]
  POLR1E (105724632): DNA-directed RNA polymerase I subunit RPA49 [K03005]
  POLR2A (105720793): DNA-directed RNA polymerase II subunit RPB1 [K03006; EC 2.7.7.6]
  POLR2J (105714883): DNA-directed RNA polymerase II subunit RPB11 [K03008]
  POLR2B (105709241): DNA-directed RNA polymerase II subunit RPB2 [K03010; EC 2.7.7.6]
  POLR2C (105714031): DNA-directed RNA polymerase II subunit RPB3 [K03011]
  POLR2D (105724004): DNA-directed RNA polymerase II subunit RPB4 [K03012]
  POLR2E (105706073): DNA-directed RNA polymerases I, II, and III subunit RPABC1 [K03013]
  POLR2F (105721782): DNA-directed RNA polymerases I, II, and III subunit RPABC2 [K03014]
  POLR2G (105718658): DNA-directed RNA polymerase II subunit RPB7 [K03015]
  POLR2H (105720824): DNA-directed RNA polymerases I, II, and III subunit RPABC3 [K03016]
  POLR2I (105706873): DNA-directed RNA polymerase II subunit RPB9 [K03017]
  POLR3A (105726727): DNA-directed RNA polymerase III subunit RPC1 [K03018; EC 2.7.7.6]
  POLR3K (105728366): DNA-directed RNA polymerase III subunit RPC11 [K03019]
  105730066: DNA-directed RNA polymerases I and III subunit RPAC2 [K03020]
  POLR3B (105728666): DNA-directed RNA polymerase III subunit RPC2 [K03021; EC 2.7.7.6]
  POLR3H (105733978): DNA-directed RNA polymerase III subunit RPC8 [K03022]
  POLR3C (105730637): DNA-directed RNA polymerase III subunit RPC3 [K03023]
  POLR3GL (105730629): DNA-directed RNA polymerase III subunit RPC7 [K03024]
  POLR3G (105734689): DNA-directed RNA polymerase III subunit RPC7 [K03024]
  POLR3F (105732497): DNA-directed RNA polymerase III subunit RPC6 [K03025]
  POLR3D (105705419): DNA-directed RNA polymerase III subunit RPC4 [K03026]
  POLR1C (105714665): DNA-directed RNA polymerases I and III subunit RPAC1 [K03027]
  POLR3E (105725590): DNA-directed RNA polymerase III subunit RPC5 [K14721]
  POLR2M (105710638): DNA-directed RNA polymerase II subunit GRINL1A [K21987]
  CRCP (105714945): DNA-directed RNA polymerase III subunit RPC9 [K25304]
  POLR1G (105713073): DNA-directed RNA polymerase I subunit RPA34 [K25436]
